PKB-mediated events

Organism: Mus musculus
Source: Reactome R-MMU-109703

Inferred computationally, by protein orthology, from the curated human pathway; names of forms and residue numbers follow that pathway's proteins.

Parent pathway: PI3K Cascade
Contains the pathways:
- PDE3B signalling

Participating genes (sub-pathways included) (1): Pde3b